A KEGG organism pathway
Organism: Drosophila serrata (Eukaryotes > Animals > Insects > Diptera)
Projected from a reference pathway through KEGG orthologs, so not all of it need apply to this organism.

## Reactions
- 4,4-Dimethyl-5alpha-cholesta-8,14,24-trien-3beta-ol => 14-Demethyllanosterol. 14-Demethyllanosterol + NADP+ <=> 4,4-Dimethyl-5alpha-cholesta-8,14,24-trien-3beta-ol + NADPH + H+ (R05639, EC 1.3.1.70). Catalysed by Delta14-sterol reductase (lamin-B receptor): LBR (110177664).
- Cholesterol <=> Cholesterol ester. Acyl-CoA + Cholesterol <=> CoA + Cholesterol ester (R01461, EC 2.3.1.26). Catalysed by sterol O-acyltransferase: 110188757.
- Cholesterol ester => Cholesterol. Cholesterol ester + H2O <=> Cholesterol + Fatty acid (R01462, EC 3.1.1.13). Catalysed by lysosomal acid lipase/cholesteryl ester hydrolase: 110176525, 110177746, Lip4 (110183319), Lip3 (110184123).

Name of this pathway: Steroid biosynthesis - Drosophila serrata
KEGG pathway dsr00100
Class: Metabolism > Lipid metabolism
